Organism: Tetrahymena thermophila SB210. Proteins placed by automatic annotation (unreviewed entries).

Sub-pathway: acetoacetate from (S)-3-hydroxy-3-methylglutaryl-CoA
Step 1 of 1: hydroxymethylglutaryl-CoA lyase (EC 4.1.3.4). Genes: TTHERM_00686100 (I7MMJ3)
  (3S)-3-hydroxy-3-methylglutaryl-CoA = acetoacetate + acetyl-CoA [RHEA:24404]

Pathway: (S)-3-hydroxy-3-methylglutaryl-CoA degradation (metabolic intermediate metabolism) in Tetrahymena thermophila SB210.
